A KEGG organism pathway
Organism: Psychrobacter arcticus (Prokaryotes > Bacteria > other Gammaproteobacteria > Psychrobacter)
Derived from the reference map by orthology, which does not show that the pathway is active here.

## Reaction sequence 1
Step 1: D-Glucose 1-phosphate => dTDP-glucose. dTTP + D-Glucose 1-phosphate <=> Diphosphate + dTDP-glucose (R02328, EC 2.7.7.24). Catalysed by glucose-1-phosphate thymidylyltransferase: rfbA (Psyc_1214).
Step 2: dTDP-glucose => dTDP-4-oxo-6-deoxy-D-glucose. dTDP-glucose <=> dTDP-4-oxo-6-deoxy-D-glucose + H2O (R06513, EC 4.2.1.46). Catalysed by dTDP-glucose 4,6-dehydratase: rffG (Psyc_1212).
Step 3: dTDP-4-oxo-6-deoxy-D-glucose <=> dTDP-4-dehydro-beta-L-rhamnose (R06514, EC 5.1.3.13). Catalysed by dTDP-4-dehydrorhamnose 3,5-epimerase: rfbC (Psyc_1215).
Step 4: dTDP-4-dehydro-beta-L-rhamnose => dTDP-L-rhamnose. dTDP-L-rhamnose + NADP+ <=> dTDP-4-dehydro-beta-L-rhamnose + NADPH + H+ (R02777, EC 1.1.1.133). Catalysed by dTDP-4-dehydrorhamnose reductase: rfbD (Psyc_1213).

The pathway described above: Polyketide sugar unit biosynthesis - Psychrobacter arcticus
KEGG pathway par00523
Class: Metabolism > Metabolism of terpenoids and polyketides

## Modules complete in this genome
dTDP-L-Rha biosynthesis, Glc-1P => dTDP-L-Rha (M00793)
